miR-758 (seed UUGUGAC)
Bos taurus, TargetScanHuman 8.0

Members: bta-miR-758 UUUGUGACCUGGUCCACUAACC

Method: default predictions from seed matches in 3' UTRs; a lower score predicts stronger repression; sites lie in this species' sequence aligned to the human 3' UTR, and genes are matched by the human symbol

Cumulative weighted context++ score -0.4 or lower (11):
CCDC79, LIN7A, UBE2V2, TFRC, CENPT, SLC14A1, TP53I11, HMGN5, AL627171.2, KBTBD13, PPP1R7

Score from -0.4 to -0.2 (42):
ADAMTS17 SUN2 ZNF346 AC012215.1 NOP2 ILK TSC22D2 LYRM2 WDR31 PPP2R2C EIF1 ZFPM2 AC138655.1 MEIS2 USP38 FAM161A PGRMC1 C28H1orf198 PRG4 VAPB BMP7 FYTTD1 STK40 ABHD10 ERMP1
PRKAR2B FBXL7 PUM2 ZNF613 RHOQ GOLPH3 CNNM4 HIPK3 DCDC2B KDM6A HSPA13 MAP4K3 SPIN1 SUCNR1 C9H6orf120 CAMK4 CDH6

Score weaker than -0.2, or not scored (182):
TCF7L1, RWDD4, SRSF10, CALCR, FOXK2, CNTD1, WDR41, COL4A4, TRPM7, CUX2, USP15, ARHGAP36, RAD51, PSTPIP1, ZFHX3, TSHR, PGP, S1PR1, HNRNPU, ARHGAP24, ZBTB7A, LCOR, HLF, IAH1, RNF150,
TMEM229B, EIF5B, CDHR2, ELOC, EMSY, MBNL3, NSUN3, HMGA1, CASP3, VIL1, VEZF1, MMP16, SRRM4, RASSF8, LVRN, NUFIP2, CENPO, C17orf72, JADE2, MEF2C, FGD1, C1orf21, HNRNPA0, SEC16B, MR1,
IDH2, FBXL4, GFAP, PIK3CA, DARS2, CEP15, C2orf91, LOC132344466, BZRAP1, ST6GALNAC3, UNC5D, SLC16A3, DDX5, AKAP5, PKIA, BMP2, COLEC10, ZC3H14, ANGPT2, B3GNT9, UTP4, ETV6, YIPF4, INO80D, FTSJ3,
BACH2, ITGB6, SERINC5, FBXL20, FOXP2, CADM1, RAB29, TBX4, ADD1, BICRA, ZNF281, SLC38A1, INADL, SYNGR2, ENPP6, CENPP, ZBTB20, CSNK1G1, NPNT, ANG, XYLT1, A1CF, ZFP91, STRN3, ZNF609,
PAX6, PDE7B, C15orf38-AP3S2, ZBTB38, SPEG, TASOR, BAMBI, NMT1, PPARGC1B, DUSP1, KPNA3, TFCP2L1, HIC2, GRIK3, CAMK2N1, RBFOX3, SNX11, CYP7B1, NIBAN1, SPEM1, FBN1, TFAM, PPIP5K2, ERC1, GUCY1A2,
ACAP3, CFL2, JOSD1, SPTLC2, AP3S2, FHL2, NOTCH2, GSTO2, NDNF, IL6ST, DUSP3, SCN1A, KHSRP, ANTXR2, NUP37, HMGB3, ATP2B2, PLPP3, MFSD6, OTULINL, SV2C, PTGR3, QTMAN, SPRY1, RELN,
FASTK, MYH9, NFE2L3, MLLT6, CBX5, MTDH, NSUN5, XPO4, RYBP, WAC, TMPPE, IYD, DDX19B, GALNT10, MXD1, CDK13, MIPOL1, TET3, BHLHE41, PLXDC2, RBMS2, CAMK1D, GAD2, MIA3, OSBPL10,
CCNG1, STXBP1, DSTN, CD244, SGIP1, CDK19, STRN
